Organism: Veillonella montpellierensis DNF00314. Proteins placed by automatic annotation (unreviewed entries).

Sub-pathway: prephenate from chorismate
Step 1 of 1: chorismate mutase (EC 5.4.99.5); prephenate dehydratase (EC 4.2.1.51). Genes: HMPREF0872_08765 (A0A096AIF9)
  chorismate = prephenate [RHEA:13897]
  prephenate + H(+) = 3-phenylpyruvate + CO2 + H2O [RHEA:21648]

Pathway: prephenate biosynthesis (metabolic intermediate biosynthesis) in Veillonella montpellierensis DNF00314.
